# L-Lactaldehyde Degradation (Aerobic) (SMP0359812)

Organism: Parabacteroides johnsonii DSM 18315
Category: Metabolite Pathway / Metabolic
Propagated by homology from SMP0002085

## Compounds and other labels in the diagram
(S)-lactaldehyde; Hydrogen Ion;  L-Glutamate; L-Lactic acid; NAD; NADH; oxidized electron acceptor; Pyruvic acid; reduced electron acceptor; Rhamnose; Water

## Summary
(S)-lactaldehyde is derived from degradation of L-fucose and rhamnose. (S)-lactaldehyde is converted to lactic acid by lactaldehyde dehydrogenase with NAD as cofactor. L-lactate dehydrogenase dehydrogenates lactic acid to pyruvic acid for the pathway of glycolysis and pyruvate dehydrogenase.